# Cobalamin transport and metabolism - Pelobacter propionicus
KEGG pathway ppd04980
Organism: Pelobacter propionicus (Prokaryotes > Bacteria > Thermodesulfobacteriota > Pelobacter)
Genes are placed on KEGG's reference pathway by orthology. The organism may not use every step.
Class: Organismal Systems > Digestive system

Interactions and regulation (reference wiring, genes placed by orthology):
- Cobamide coenzyme activates Ppro_1284 [MUT]/Ppro_1285 [MUT].
- Cobamide coenzyme binds Ppro_0389 [MMAA]/Ppro_1281 [MMAA]/Ppro_1283 [MMAA].
- Ppro_0389 [MMAA]/Ppro_1281 [MMAA]/Ppro_1283 [MMAA] binds Ppro_1284 [MUT]/Ppro_1285 [MUT].

Genes:
- Ppro_0389: LAO/AO transport system ATPase [K07588; EC 3.6.5.-]
- Ppro_1281: LAO/AO transport system ATPase [K07588; EC 3.6.5.-]
- Ppro_1283: methylmalonyl-CoA mutase metallochaperone MeaB [K07588; EC 3.6.5.-]
- Ppro_1284: heterodimeric methylmalonyl-CoA mutase large subunit precursor [K01847; EC 5.4.99.2]
- Ppro_1285: methylmalonyl-CoA mutase [K01847; EC 5.4.99.2]
- Ppro_1413: methionine synthase (B12-dependent) [K00548; EC 2.1.1.13]
